Biotin biosynthesis in Candidatus Niyogibacteria bacterium

Genome GCA_016432485.1 (Other_Bacteria); 1 of 8 orthologous groups present.

- UbiE, Ubiquinone/menaquinone biosynthesis C-methylase UbiE/MenG (COG2226): HYY55_00020 (QQG46222.1, 232 aa), HYY55_02485 (QQG45827.1, 175 aa), HYY55_03255 (QQG45969.1, 253 aa), HYY55_03400 (QQG45994.1, 226 aa), HYY55_04035 (QQG46103.1, 252 aa), HYY55_04560 (QQG46198.1, 213 aa)
Not found in this genome: CypX (COG2124), BioW (COG1424), BioF (COG0156), BioA (COG0161), BioD (COG0132), BioB (COG0502), BirA2 (COG0340)
